Organism: Paludibacterium purpuratum. Proteins placed by automatic annotation (unreviewed entries).

Sub-pathway: malonyl-CoA from acetyl-CoA
Step 1 of 1: biotin carboxylase (EC 6.3.4.14). Genes: DFP86_11318 (A0A4R7B1N1)
  N(6)-biotinyl-L-lysyl-[protein] + hydrogencarbonate + ATP = N(6)-carboxybiotinyl-L-lysyl-[protein] + ADP + phosphate + H(+) [RHEA:13501]
Step 1 of 1: acetyl-CoA carboxytransferase (EC 2.1.3.15). Genes: accA (DFP86_12218, A0A4R7AWA8), accD (DFP86_102209, A0A4R7BDN2)
  N(6)-carboxybiotinyl-L-lysyl-[protein] + acetyl-CoA = N(6)-biotinyl-L-lysyl-[protein] + malonyl-CoA [RHEA:54728]

Pathway: malonyl-CoA biosynthesis (lipid metabolism) in Paludibacterium purpuratum.
